Unsaturated Fatty Acid biosynthesis in Vitis vinifera

Organism: Vitis vinifera. PlantSEED functional roles with their genes and reactions; genes were assigned by protein similarity to curated Arabidopsis enzymes.

3-hydroxyacyl-[acyl-carrier-protein] dehydratase, FabZ form (EC 4.2.1.59)
  genes: GSVIVT01029788001, GSVIVT01006367001, GSVIVT01006370001
  R-3-hydroxy-cis-vaccenoyl-ACPs <=> H2O + a cis-vaccen-2-enoyl-[acp]
  (R)-3-Hydroxydecanoyl-[acyl-carrier protein] <=> H2O + Trans-D2-decenoyl-ACPs
  R-3-Hydroxypalmitoyl-ACPs <=> H2O + H+ + (2E)-Hexadecenoyl-[acp]
  D-3-Hydroxydodecanoyl-[acp] <=> H2O + (2E)-Dodecenoyl-[acp]
  3-Hydroxy-octanoyl-ACPs <=> H2O + (2E)-Octenoyl-[acp]
  D-3-Hydroxyhexanoyl-[acp] <=> H2O + (2E)-Hexenoyl-[acp]
  Beta-3-hydroxybutyryl-ACPs <=> H2O + Crotonyl-ACPs
  HMA <=> H2O + (2E)-Tetradecenoyl-[acp]
  R-3-hydroxystearoyl-ACPs <=> H2O + (2E)-Octadecenoyl-[acp]
3-oxoacyl-[acyl-carrier protein] reductase (EC 1.1.1.100)
  genes: GSVIVT01008491001, GSVIVT01010352001
  NADP + (R)-3-Hydroxydecanoyl-[acyl-carrier protein] <=> NADPH + H+ + 3-oxodecanoyl-acp
  NADP + R-3-hydroxy-cis-vaccenoyl-ACPs <=> NADPH + H+ + 3-oxo-cis-vaccenoyl-ACPs
  NADPH + H+ + Acetoacetyl-ACP <=> NADP + Beta-3-hydroxybutyryl-ACPs
  NADP + D-3-Hydroxydodecanoyl-[acp] <=> NADPH + 3-oxododecanoyl-acp
  NADP + R-3-hydroxystearoyl-ACPs <=> NADPH + H+ + 3-Oxostearoyl-[acp]
  NADP + D-3-Hydroxyhexanoyl-[acp] <=> NADPH + 3-Oxohexanoyl-[acp]
  NADP + 3-Hydroxy-octanoyl-ACPs <=> NADPH + H+ + 3-oxooctanoyl-acp
  NADP + HMA <=> NADPH + 3-oxotetradecanoyl-acp
  NADP + R-3-Hydroxypalmitoyl-ACPs <=> NADPH + H+ + 3-oxohexadecanoyl-acp
Oleoyl-[acyl carrier protein] thioesterase (EC 3.1.2.14)
  genes: GSVIVT01004951001, GSVIVT01006518001, GSVIVT01015448001, GSVIVT01008574001, GSVIVT01008575001
  H2O + H+ + Oleoyl-ACPs <=> Oleate + ACP
  H2O + Cis-vaccenoyl-ACPs <=> H+ + ACP + (Z)-11-octadecenoic acid
3-oxoacyl-[acyl-carrier-protein] synthase, KASII (EC 2.3.1.179)
  genes: GSVIVT01015032001, GSVIVT01016710001
  2 H+ + Malonyl-CoA + Palmitoyl-ACP <=> CoA + CO2 + 3-Oxostearoyl-[acp]

Class: Fatty acids

MetaCyc pathways covered: palmitoleate biosynthesis II (plants and bacteria); cis-vaccenate biosynthesis